Ribosome biogenesis in eukaryotes - Halomonas chromatireducens
KEGG pathway hco03008
Organism: Halomonas chromatireducens (Prokaryotes > Bacteria > other Gammaproteobacteria > Halomonas)
The steps and any description are KEGG's general ones. This genome's genes are matched to them by orthology.
Class: Genetic Information Processing > Translation

## Genes
- rnc (LOKO_02079): Ribonuclease 3 [K03685; EC 3.1.26.3]
- kdkA_2 (LOKO_03219): 3-deoxy-D-manno-octulosonic acid kinase [K07178; EC 2.7.11.1]
- orn (LOKO_00833): oligoribonuclease [K13288; EC 3.1.-.-]
